# Pantothenate and CoA biosynthesis - Pseudomonas siliginis
KEGG pathway psii00770
Organism: Pseudomonas siliginis (Prokaryotes > Bacteria > other Gammaproteobacteria > Pseudomonas)
Derived from the reference map by orthology, which does not show that the pathway is active here.
Only part of this genome's gene assignments is listed here.
Class: Metabolism > Metabolism of cofactors and vitamins

## Coenzyme A biosynthesis, pantothenate => CoA (module M00120, complete in this genome)
Step 1: Pantothenate => D-4'-Phosphopantothenate. Reaction R03018.
Step 2: D-4'-Phosphopantothenate => (R)-4'-Phosphopantothenoyl-L-cysteine. CTP + D-4'-Phosphopantothenate + L-Cysteine <=> CMP + Diphosphate + (R)-4'-Phosphopantothenoyl-L-cysteine (R04231, EC 6.3.2.5). Catalysed by phosphopantothenoylcysteine decarboxylase / phosphopantothenate---cysteine ligase: coaBC (NF676_26670).
Step 3: (R)-4'-Phosphopantothenoyl-L-cysteine => Pantetheine 4'-phosphate. (R)-4'-Phosphopantothenoyl-L-cysteine <=> Pantetheine 4'-phosphate + CO2 (R03269, EC 4.1.1.36). Catalysed by phosphopantothenoylcysteine decarboxylase / phosphopantothenate---cysteine ligase: coaBC.
Step 4: Pantetheine 4'-phosphate <=> Dephospho-CoA. ATP + Pantetheine 4'-phosphate <=> Diphosphate + Dephospho-CoA (R03035, EC 2.7.7.3). Catalysed by pantetheine-phosphate adenylyltransferase: coaD (NF676_25630).
Step 5: Dephospho-CoA => CoA. ATP + Dephospho-CoA <=> ADP + CoA (R00130, EC 2.7.1.24). Catalysed by dephospho-CoA kinase: coaE (NF676_23045).

## Further reactions
  3-Methyl-2-oxobutanoic acid => 2-Dehydropantoate. 5,10-Methylenetetrahydrofolate + 3-Methyl-2-oxobutanoic acid + H2O <=> Tetrahydrofolate + 2-Dehydropantoate (R01226, EC 2.1.2.11). Catalysed by 3-methyl-2-oxobutanoate hydroxymethyltransferase: panB (NF676_22985).
  (R)-Pantoate + beta-Alanine => Pantothenate. ATP + (R)-Pantoate + beta-Alanine <=> AMP + Diphosphate + Pantothenate (R02473, EC 6.3.2.1). Catalysed by pantoate--beta-alanine ligase: panC (NF676_22990).
  Pantetheine 4'-phosphate <=> Dephospho-CoA. Dephospho-CoA + H2O <=> Pantetheine 4'-phosphate + AMP (R03036, EC 3.6.1.9). Catalysed by nucleoside triphosphate diphosphatase: mazG (NF676_20065).
  Pyruvate => (S)-2-Acetolactate. (S)-2-Acetolactate + CO2 <=> 2 Pyruvate (R00226, EC 2.2.1.6). Catalysed by acetolactate synthase I/II/III large subunit: NF676_22865; acetolactate synthase I/III small subunit: ilvN (NF676_22860).
  (S)-2-Acetolactate => (R)-2,3-Dihydroxy-3-methylbutanoate. (R)-2,3-Dihydroxy-3-methylbutanoate + NADP+ <=> (S)-2-Acetolactate + NADPH + H+ (R04439, EC 1.1.1.86). Catalysed by ketol-acid reductoisomerase: ilvC (NF676_22855).
  (R)-2,3-Dihydroxy-3-methylbutanoate => 3-Methyl-2-oxobutanoic acid. (R)-2,3-Dihydroxy-3-methylbutanoate <=> 3-Methyl-2-oxobutanoic acid + H2O (R04441, EC 4.2.1.9). Catalysed by dihydroxy-acid dehydratase: ilvD (NF676_25680).
  5,6-Dihydrouracil <=> Uracil. 5,6-Dihydrouracil + NAD+ <=> Uracil + NADH + H+ (R00977, EC 1.3.1.1). Catalysed by dihydropyrimidine dehydrogenase (NAD+) subunit PreA: preA (NF676_16090).
  5,6-Dihydrouracil => 3-Ureidopropionate. 5,6-Dihydrouracil + H2O <=> 3-Ureidopropionate (R02269, EC 3.5.2.2). Catalysed by dihydropyrimidinase: hydA (NF676_16080).

## Modules complete in this genome
  Valine/isoleucine biosynthesis, pyruvate => valine / 2-oxobutanoate => isoleucine (M00019)
  Pyrimidine degradation, uracil => beta-alanine, thymine => 3-aminoisobutanoate (M00046)
  Coenzyme A biosynthesis, pantothenate => CoA (M00120)
